Regulon: Lj3g3v1475860 targets
Species: Lotus japonicus
Database: PlantRegMap
Method: promoter motif matches that lie in conserved elements or pass the FunTFBS conservation filter

Targets with a functional binding site (FunTFBS) (24):
Lj0g3v0020579, Lj0g3v0032379, Lj0g3v0121699, Lj0g3v0149959, Lj0g3v0162209, Lj0g3v0217169, Lj0g3v0217179, Lj0g3v0281509, Lj0g3v0306289, Lj1g3v0775690, Lj1g3v3391150, Lj1g3v3391160, Lj1g3v4103710, Lj1g3v4830520, Lj2g3v0704830, Lj3g3v0429670, Lj3g3v0708180, Lj3g3v0935540, Lj3g3v3248370, Lj5g3v0109840, Lj5g3v0803020, Lj5g3v1853110, Lj5g3v2300370, Lj6g3v1995800

Targets with a motif in a conserved element (75):
Lj0g3v0013269, Lj0g3v0156249, Lj0g3v0289709, Lj0g3v0290349, Lj0g3v0290959, Lj0g3v0291099, Lj0g3v0292039, Lj0g3v0292849, Lj0g3v0296129, Lj0g3v0297339, Lj0g3v0299739, Lj0g3v0300839, Lj0g3v0300859, Lj0g3v0301599, Lj0g3v0301639, Lj0g3v0303619, Lj0g3v0303629, Lj0g3v0303869, Lj0g3v0304859, Lj0g3v0306759, Lj0g3v0307239, Lj0g3v0307539, Lj0g3v0308229, Lj0g3v0308999, Lj0g3v0309109,
Lj0g3v0313289, Lj0g3v0315529, Lj0g3v0315959, Lj0g3v0320459, Lj0g3v0320679, Lj0g3v0323329, Lj0g3v0323339, Lj0g3v0323349, Lj0g3v0323999, Lj0g3v0324989, Lj0g3v0326369, Lj0g3v0327039, Lj0g3v0327479, Lj0g3v0329439, Lj0g3v0334209, Lj0g3v0337189, Lj0g3v0337199, Lj0g3v0340669, Lj0g3v0342849, Lj0g3v0347239, Lj0g3v0347259, Lj0g3v0348299, Lj0g3v0350259, Lj0g3v0352939, Lj0g3v0353929,
Lj0g3v0354079, Lj0g3v0356319, Lj0g3v0357599, Lj0g3v0358399, Lj0g3v0360279, Lj0g3v0360969, Lj1g3v2534960, Lj1g3v3580670, Lj1g3v3964630, Lj1g3v4579130, Lj1g3v4955060, Lj1g3v5021060, Lj2g3v1316330, Lj2g3v1327450, Lj2g3v1874590, Lj3g3v0461030, Lj3g3v0461420, Lj3g3v0515110, Lj3g3v1295890, Lj3g3v2926340, Lj3g3v3336290, Lj4g3v0561880, Lj6g3v0670000, Lj6g3v1175130, Lj6g3v2204810
